Dimethylallyl diphosphate biosynthesis in Actinacidiphila glaucinigra

Class: Isoprenoid biosynthesis. Proteins placed by automatic annotation (unreviewed entries).

Sub-pathway: dimethylallyl diphosphate from (2E)-4-hydroxy-3-methylbutenyl diphosphate
Step 1 of 1: 4-hydroxy-3-methylbut-2-enyl diphosphate reductase (EC 1.17.7.4). Genes: ispH (SAMN05216252_106201, A0A239EXD9)
  isopentenyl diphosphate + 2 oxidized [2Fe-2S]-[ferredoxin] + H2O = (2E)-4-hydroxy-3-methylbut-2-enyl diphosphate + 2 reduced [2Fe-2S]-[ferredoxin] + 2 H(+) [RHEA:24488]
  dimethylallyl diphosphate + 2 oxidized [2Fe-2S]-[ferredoxin] + H2O = (2E)-4-hydroxy-3-methylbut-2-enyl diphosphate + 2 reduced [2Fe-2S]-[ferredoxin] + 2 H(+) [RHEA:24825]

Sub-pathway: dimethylallyl diphosphate from isopentenyl diphosphate
Step 1 of 1: isopentenyl-diphosphate Delta-isomerase (EC 5.3.3.2). Genes: idi (SAMN05216252_120140, A0A239LNM2)
  isopentenyl diphosphate = dimethylallyl diphosphate [RHEA:23284]
